acyl-CoA hydrolysis

Organism: Anacardium occidentale
Source: CashewCyc enzyme list, placed on PMN pathways by enzyme name (computationally predicted pathway/genome database)

Reaction steps:
1. a 2,3,4-saturated fatty acyl CoA + H2O => a 2,3,4-saturated fatty acid + coenzyme A + H+ (EC 3.1.2.20; THIOESTER-RXN; location: periplasm (sensu Gram-negative Bacteria), cytosol)
   enzyme: acyl-CoA thioesterase, encoded by Anaoc.0014s0221, Anaoc.0092s0001, Anaoc.0105s0008, Anaoc.0002s1487, Anaoc.0002s2024, Anaoc.0002s1491, Anaoc.0001s1337, Anaoc.0006s1836, Anaoc.0002s2065, Anaoc.0637s0006

Genes (10): Anaoc.0014s0221, Anaoc.0092s0001, Anaoc.0105s0008, Anaoc.0002s1487, Anaoc.0002s2024, Anaoc.0002s1491, Anaoc.0001s1337, Anaoc.0006s1836, Anaoc.0002s2065, Anaoc.0637s0006

Identifier: PWY-5148
Synonyms: acyl-CoA thioesterase pathway
Pathway class: Fatty Acid and Lipid Biosynthesis
Evidence in the reference record: experimental

Summary (from the reference record of this pathway):
Acyl-CoA thioesterase hydrolyzes fatty acyl-CoAs to free fatty acids. In eukaryotes, the enzyme activity has been detected in the cytosol, ER, mitochondrion and peroxisome. In prokaryotes, the enzymes activity is localized in the periplasm and cytosol. The physiological roles of acyl-CoA thioesterase remain unclear. Works in animal and yeast shed some preliminary clue about the involvement of the enzyme in fatty acid oxidation. ACH2 is the first cloned plant acyl-CoA thioesterase[PMID 14660652]. The gene is highly expressed in mature tissues rather than in germinating seedlings where fatty acid beta-oxidation predominantly occurs. It indicates the role of ACH2 is not linked to fatty acid oxidation.
